Organism: Mimulus guttatus
Source: MguttatusCyc enzyme list, placed on PMN pathways by enzyme name (computationally predicted pathway/genome database)

Steps:
1. geranyl diphosphate + 7 3-methylbut-3-en-1-yl diphosphate => all-trans-nonaprenyl diphosphate + 7 diphosphate (EC 2.5.1.84)
   enzyme: solanesyl diphosphate synthase, encoded by Migut.M00683, Migut.M00682, Migut.H02035

Genes (3): Migut.M00683, Migut.M00682, Migut.H02035

The pathway described above is: nonaprenyl diphosphate biosynthesis I

Identifier: PWY-5805
Synonyms: solanesyl diphosphate biosynthesis; solanesyl pyrophosphate biosynthesis
Pathway class: All-trans Polyprenyl Diphosphate Biosynthesis
Part of: superpathway of plastoquinol biosynthesis
Linked pathways: all-trans-nonaprenyl diphosphate -> demethylmenaquinol-9 biosynthesis; all-trans-nonaprenyl diphosphate -> demethylmenaquinol-9 biosynthesis
Evidence in the reference record: experimental

Summary (from the reference record of this pathway):
Summary from MetaCyc: Isoprenoids are among the most diverse and widely distributed natural compounds. They include both essential products (sterols, quinones, prenylated proteins, chlorophylls) and secondary metabolites (plant terpenoids and hormones) [PMID 15024605]. In this pathway geranyl diphosphate and multiple units of isopentenyl diphosphate (IPP) undergo a series of polymerizations to form a polyisoprenoid chain of nine units, known as all-trans-nonaprenyl diphosphate or solanesyl diphosphate. The sequential addition of isoprenyl units to geranyl diphosphate is performed by polyprenyl diphosphate synthase enzymes such as the Rhodobacter capsulatus enzyme solanesyl diphosphate synthase. Isoprenoid units are added to a maximal length that is determined by the specific enzyme. Most organisms generate polyprenyl chains of predominantly one length. Once completed, the polyprenyl chain is incorporated into other molecules, such as quinones. On the other hand, the enzyme that attaches the polyprenyl chain to the quinone precursor molecule does not have a preference towards a particular length. Thus, the length of the polyprenyl chain in the mature quinone molecule is determined by the predominant polyprenyl diphosphate synthase enzyme of the organism. Quinones with nine isoprenyl units in the side chains are very common. They are the predominant form of plastoquinones, found in green plants and cyanobacteria, and are the major quinones in some large Gram-negative and Gram-positive genera, including the Pseudomonads and the Streptococci. For a review detailing the distribution of polyprenyl chain length in different bacteria, see [PMID 7022156]. Nine-isoprenyl quinones are also found in many animals, including the rat.
